IMP biosynthesis via de novo pathway in Peptoniphilus faecalis

Class: Purine metabolism. Proteins placed by automatic annotation (unreviewed entries).

Sub-pathway: IMP from 5-formamido-1-(5-phospho-D-ribosyl)imidazole-4-carboxamide
Step 1 of 1: IMP cyclohydrolase (EC 3.5.4.10); phosphoribosylaminoimidazolecarboxamide formyltransferase (EC 2.1.2.3). Genes: purH (HKO22_01205, A0A848RF77)
  IMP + H2O = 5-formamido-1-(5-phospho-D-ribosyl)imidazole-4-carboxamide [RHEA:18445]
  (6R)-10-formyltetrahydrofolate + 5-amino-1-(5-phospho-beta-D-ribosyl)imidazole-4-carboxamide = 5-formamido-1-(5-phospho-D-ribosyl)imidazole-4-carboxamide + (6S)-5,6,7,8-tetrahydrofolate [RHEA:22192]

Sub-pathway: N(1)-(5-phospho-D-ribosyl)glycinamide from 5-phospho-alpha-D-ribose 1-diphosphate
Step 1 of 2: amidophosphoribosyltransferase (EC 2.4.2.14). Genes: purF (HKO22_01590, A0A848REJ0)
  5-phospho-beta-D-ribosylamine + L-glutamate + diphosphate = 5-phospho-alpha-D-ribose 1-diphosphate + L-glutamine + H2O [RHEA:14905]
Step 2 of 2: phosphoribosylamine--glycine ligase (EC 6.3.4.13). Genes: purD (HKO22_01200, A0A848RC10)
  5-phospho-beta-D-ribosylamine + glycine + ATP = N(1)-(5-phospho-beta-D-ribosyl)glycinamide + ADP + phosphate + H(+) [RHEA:17453]

Sub-pathway: N(2)-formyl-N(1)-(5-phospho-D-ribosyl)glycinamide from N(1)-(5-phospho-D-ribosyl)glycinamide (10-formyl THF route)
Step 1 of 1: phosphoribosylglycinamide formyltransferase 1 (EC 2.1.2.2). Genes: purN (HKO22_01210, A0A848RJ56)
  N(1)-(5-phospho-beta-D-ribosyl)glycinamide + (6R)-10-formyltetrahydrofolate = N(2)-formyl-N(1)-(5-phospho-beta-D-ribosyl)glycinamide + (6S)-5,6,7,8-tetrahydrofolate + H(+) [RHEA:15053]

Sub-pathway: 5-amino-1-(5-phospho-D-ribosyl)imidazole from N(2)-formyl-N(1)-(5-phospho-D-ribosyl)glycinamide
Step 2 of 2: phosphoribosylformylglycinamidine cyclo-ligase (EC 6.3.3.1). Genes: purM (HKO22_01215, A0A848RG35)
  2-formamido-N(1)-(5-O-phospho-beta-D-ribosyl)acetamidine + ATP = 5-amino-1-(5-phospho-beta-D-ribosyl)imidazole + ADP + phosphate + H(+) [RHEA:23032]

Sub-pathway: 5-amino-1-(5-phospho-D-ribosyl)imidazole-4-carboxylate from 5-amino-1-(5-phospho-D-ribosyl)imidazole (N5-CAIR route)
Step 2 of 2: 5-(carboxyamino)imidazole ribonucleotide mutase (EC 5.4.99.18). Genes: purE (HKO22_01220, A0A848RJQ6)
  5-carboxyamino-1-(5-phospho-D-ribosyl)imidazole + H(+) = 5-amino-1-(5-phospho-D-ribosyl)imidazole-4-carboxylate [RHEA:13193]

Not placed at a step:
Other members. Genes: HKO22_01225 (A0ACD6AYX1)
